Organism: Arabidopsis thaliana
Source: MapMan bin assignment (Mercator4 X4, Ensembl Plants 39)

Genes assigned to this bin (9):
- ARR11 (response regulator 11)
- RR1 (response regulator 1)
- RR10 (response regulator 10)
- RR12 (response regulator 12)
- RR13 (response regulator 13)
- RR14 (response regulator 14)
- RR18 (response regulator 18)
- RR19 (response regulator 19)
- RR21 (response regulator 21)

MapMan bin: RNA biosynthesis > transcriptional activation > ARR-B transcription factor
Identifier: 15.7.23
Parent bin: RNA biosynthesis > transcriptional activation
